A KEGG organism pathway
Organism: Paraburkholderia tropica (Prokaryotes > Bacteria > Betaproteobacteria > Paraburkholderia)
Derived from the reference map by orthology, which does not show that the pathway is active here.

Reaction sequence 1
(1) Nitrate => Nitrite. Nitrite + Acceptor + H2O <=> Nitrate + Reduced acceptor (R00798, EC 1.7.99.-). Catalysed by nitrate reductase / nitrite oxidoreductase, alpha subunit: G5S35_19925; nitrate reductase / nitrite oxidoreductase, beta subunit: narH (G5S35_19930); nitrate reductase gamma subunit: narI (G5S35_19940). Alternatively: Nitrate + Hydroquinone <=> Nitrite + Quinone + H2O (R09497, EC 1.7.5.1). Catalysed by nitrate reductase / nitrite oxidoreductase, alpha subunit: G5S35_19925; nitrate reductase / nitrite oxidoreductase, beta subunit: narH; nitrate reductase gamma subunit: narI.
(2) Nitrite => Ammonia. Ammonia + 3 NAD+ + 2 H2O <=> Nitrite + 3 NADH + 3 H+ (R00787, EC 1.7.1.15). Catalysed by nitrite reductase (NADH) large subunit: nirB (G5S35_31955); nitrite reductase (NADH) small subunit: nirD (G5S35_31950).

Further reactions
  Carbamoyl phosphate => Carbamate. ATP + Carbamate <=> ADP + Carbamoyl phosphate (R01395, EC 2.7.2.2). Catalysed by carbamate kinase: arcC (G5S35_29935).
  Ammonia => L-Glutamine. ATP + L-Glutamate + Ammonia <=> ADP + Orthophosphate + L-Glutamine (R00253, EC 6.3.1.2). Catalysed by glutamine synthetase: glnA (G5S35_05695), G5S35_20565, G5S35_36285.
  L-Glutamate <=> Ammonia. L-Glutamate + NAD+ + H2O <=> 2-Oxoglutarate + Ammonia + NADH + H+ (R00243, EC 1.4.1.2, 1.4.1.3). Catalysed by glutamate dehydrogenase (NAD(P)+): G5S35_01955; glutamate dehydrogenase: G5S35_35980.
  L-Glutamate <=> Ammonia. L-Glutamate + NADP+ + H2O <=> 2-Oxoglutarate + Ammonia + NADPH + H+ (R00248, EC 1.4.1.13, 1.4.1.3). Catalysed by glutamate dehydrogenase (NAD(P)+): G5S35_01955; glutamate synthase (NADPH) large chain: G5S35_13150; glutamate synthase (NADPH) small chain: G5S35_13145.
  L-Glutamine => L-Glutamate. 2 L-Glutamate + NADP+ <=> L-Glutamine + 2-Oxoglutarate + NADPH + H+ (R00114, EC 1.4.1.13). Catalysed by glutamate synthase (NADPH) large chain: G5S35_13150; glutamate synthase (NADPH) small chain: G5S35_13145.
  CO2 => HCO3-. HCO3- + H+ <=> CO2 + H2O (R10092, EC 4.2.1.1). Catalysed by carbonic anhydrase: G5S35_17280, G5S35_28605, G5S35_36355.
  Hydroxylamine => Ammonia. Ammonia + NAD+ + H2O <=> Hydroxylamine + NADH + H+ (R00143, EC 1.7.99.1). Catalysed by hydroxylamine reductase: hcp (G5S35_01610).
  2-Nitropropane => Nitrite. Ethylnitronate + Oxygen + Reduced FMN <=> Acetaldehyde + Nitrite + FMN + H2O (R00025, EC 1.13.12.16). Catalysed by nitronate monooxygenase: G5S35_00730, G5S35_05730, G5S35_06785, G5S35_15365.
  Formamide => Ammonia + Formate. Formamide + H2O <=> Formate + Ammonia (R00524, EC 3.5.1.49). Catalysed by formamidase: G5S35_16535, G5S35_26650.
  Nitrile => Ammonia. Nitrile + 2 H2O <=> Carboxylate + Ammonia (R00540, EC 3.5.5.1). Catalysed by nitrilase: G5S35_22800, G5S35_33265.

Other genes on the map
  G5S35_19950: MFS transporter, NNP family, nitrate/nitrite transporter [K02575]
  G5S35_32050: MFS transporter, NNP family, nitrate/nitrite transporter [K02575]

Compounds on the reference map, across all species
Oxygen; CO2; Ammonia; L-Glutamate; Formate; L-Glutamine; Nitrite; Carbamoyl phosphate; Hydroxylamine; Nitrate; HCO3-; Formamide; Nitric oxide; Nitrogen; Nitrile; Nitrous oxide; Cyanate; Carbamate; Hydrazine; Nitroalkane

Name of this pathway: Nitrogen metabolism - Paraburkholderia tropica
KEGG pathway ptro00910
Class: Metabolism > Energy metabolism

The biological process of the nitrogen cycle is a complex interplay among different microorganisms catalyzing different reactions, where nitrogen is found in various oxidation states ranging from +5 in nitrate to -3 in ammonia. The core nitrogen cycle involves four reduction pathways and two oxidation pathways. Nitrogen fixation is the process of reducing atmospheric molecular nitrogen to ammonia, a biologically useful reduced form incorporated into amino acids and other vital compounds. The ability of fixing atmospheric nitrogen by the nitrogenase enzyme complex is present in restricted prokaryotes (diazotrophs). The other reduction pathways are assimilatory nitrate reduction and dissimilatory nitrate reduction both for conversion to ammonia, and denitrification. Denitrification is a respiration in which nitrate or nitrite is reduced as a terminal electron acceptor under low oxygen or anoxic conditions, producing gaseous nitrogen compounds (N2, NO and N2O) to the atmosphere. The two oxidation pathways are nitrification and anaerobic ammonium oxidation (anammox). Nitrification is the oxidation of ammonia (NH3) with oxygen into nitrite followed by the oxidation of nitrite into nitrate. The first step is performed by ammonia-oxidizing microorganisms (e.g., Nitrosomonas and Nitrosococcus) and the second step by nitrite-oxidizing microorganisms (e.g., Nitrobacter). Anammox is a biochemical process of oxidizing ammonium (NH4+) into dinitrogen gas (N2) using nitrite as an electron acceptor. It occurs in the anammoxosome, a membrane bound compartment inside the cytoplasm, of anammox bacteria (e.g., Planctomycetes).

Modules complete in this genome
  Dissimilatory nitrate reduction, nitrate => ammonia (M00530)

Related pathways
  Arginine biosynthesis; Alanine, aspartate and glutamate metabolism; Cyanoamino acid metabolism; Glyoxylate and dicarboxylate metabolism; Methane metabolism; Other carbon fixation pathways
